Heme O biosynthesis in Denitromonas halophila

Class: Porphyrin-containing compound metabolism. Proteins placed by automatic annotation (unreviewed entries).

Sub-pathway: heme O from protoheme
Step 1 of 1: heme o synthase (EC 2.5.1.141). Genes: ctaB (FHP91_11015, A0A557QSR9)
  heme b + (2E,6E)-farnesyl diphosphate + H2O = Fe(II)-heme o + diphosphate [RHEA:28070]
